# Glycerophospholipid metabolism - Aquipseudomonas campi
KEGG pathway pcam00564
Organism: Aquipseudomonas campi (Prokaryotes > Bacteria > other Gammaproteobacteria > Aquipseudomonas)
Derived from the reference map by orthology, which does not show that the pathway is active here.
Class: Metabolism > Lipid metabolism

## Phosphatidylethanolamine (PE) biosynthesis, PA => PS => PE (module M00093, complete in this genome)
1) Phosphatidate => CDP-diacylglycerol. CTP + Phosphatidate <=> Diphosphate + CDP-diacylglycerol (R01799, EC 2.7.7.41). Catalysed by phosphatidate cytidylyltransferase: HNE05_17895, HNE05_03260.
2) CDP-diacylglycerol => Phosphatidylserine. CDP-diacylglycerol + L-Serine <=> CMP + Phosphatidylserine (R01800, EC 2.7.8.8). Catalysed by CDP-diacylglycerol---serine O-phosphatidyltransferase: pssA (HNE05_02430).
3) Phosphatidylserine => Phosphatidylethanolamine. Phosphatidylserine <=> Phosphatidylethanolamine + CO2 (R02055, EC 4.1.1.65). Catalysed by phosphatidylserine decarboxylase: psd (HNE05_15270).

## Further reactions
* 1,2-Diacyl-sn-glycerol => Phosphatidate. ATP + 1,2-Diacyl-sn-glycerol <=> ADP + Phosphatidate (R02240, EC 2.7.1.107). Catalysed by diacylglycerol kinase (ATP): HNE05_12745.
* sn-Glycero-3-phosphocholine => sn-Glycerol 3-phosphate + Choline. sn-Glycero-3-phosphocholine + H2O <=> Choline + sn-Glycerol 3-phosphate (R01030, EC 3.1.4.46). Catalysed by glycerophosphoryl diester phosphodiesterase: HNE05_05670.
* sn-Glycerol 3-phosphate <=> Glycerone phosphate. sn-Glycerol 3-phosphate + NAD+ <=> Glycerone phosphate + NADH + H+ (R00842, EC 1.1.1.94). Catalysed by glycerol-3-phosphate dehydrogenase (NAD(P)+): HNE05_08520.
* 1-Acyl-sn-glycerol 3-phosphate => Phosphatidate. Phosphatidate + CoA <=> 1-Acyl-sn-glycerol 3-phosphate + Acyl-CoA (R02241, EC 2.3.1.51). Catalysed by 1-acyl-sn-glycerol-3-phosphate acyltransferase: HNE05_17865, HNE05_09580.
* sn-Glycerol 3-phosphate <=> Glycerone phosphate. sn-Glycerol 3-phosphate + NADP+ <=> Glycerone phosphate + NADPH + H+ (R00844, EC 1.1.1.94). Catalysed by glycerol-3-phosphate dehydrogenase (NAD(P)+): HNE05_08520.
* sn-Glycerol 3-phosphate <=> Glycerone phosphate. sn-Glycerol 3-phosphate + FAD <=> Glycerone phosphate + FADH2 (R00848, EC 1.1.5.3). Catalysed by glycerol-3-phosphate dehydrogenase: HNE05_05480, glpD (HNE05_11660).
* sn-Glycerol 3-phosphate => 1-Acyl-sn-glycerol 3-phosphate. sn-Glycerol 3-phosphate + Acyl-CoA <=> 1-Acyl-sn-glycerol 3-phosphate + CoA (R00851, EC 2.3.1.15). Catalysed by glycerol-3-phosphate O-acyltransferase: plsB (HNE05_03120).
* sn-Glycerol 3-phosphate => 1-Acyl-sn-glycerol 3-phosphate. Acyl phosphate + sn-Glycerol 3-phosphate <=> 1-Acyl-sn-glycerol 3-phosphate + Orthophosphate (R12241, EC 2.3.1.275). Catalysed by acyl phosphate:glycerol-3-phosphate acyltransferase: plsY (HNE05_20185).
* Ethanolamine <=> Acetaldehyde. Ethanolamine <=> Acetaldehyde + Ammonia (R00749, EC 4.3.1.7). Catalysed by ethanolamine ammonia-lyase large subunit: HNE05_09950; ethanolamine ammonia-lyase small subunit: eutC (HNE05_09955).
* sn-Glycero-3-phosphoethanolamine => Ethanolamine + sn-Glycerol 3-phosphate. sn-Glycero-3-phosphoethanolamine + H2O <=> Ethanolamine + sn-Glycerol 3-phosphate (R01470, EC 3.1.4.46). Catalysed by glycerophosphoryl diester phosphodiesterase: HNE05_05670.
* CDP-diacylglycerol => Phosphatidylglycerophosphate. CDP-diacylglycerol + sn-Glycerol 3-phosphate <=> CMP + Phosphatidylglycerophosphate (R01801, EC 2.7.8.5). Catalysed by CDP-diacylglycerol---glycerol-3-phosphate 3-phosphatidyltransferase: pgsA (HNE05_08680).
* Phosphatidylglycerophosphate => Phosphatidylglycerol. Phosphatidylglycerophosphate + H2O <=> Phosphatidylglycerol + Orthophosphate (R02029, EC 3.1.3.27). Catalysed by phosphatidylglycerophosphatase A: HNE05_00695.
* Phosphatidylglycerol => Cardiolipin. 2 Phosphatidylglycerol <=> Cardiolipin + Glycerol (R07390, EC 2.7.8.-). Catalysed by cardiolipin synthase A/B: cls (HNE05_12165), HNE05_12195.

## Compounds on the reference map, across all species
Acyl-CoA; L-Serine; Acetaldehyde; sn-Glycerol 3-phosphate; Glycerone phosphate; Choline; Phosphatidylcholine; Ethanolamine; CDP-diacylglycerol; CDP-choline; Phosphatidylglycerol; Ethanolamine phosphate; Phosphatidylethanolamine; Phosphatidate; CDP-glycerol; CDP-ethanolamine; Choline phosphate; sn-Glycerol 1-phosphate; 1,2-Diacyl-sn-glycerol; sn-Glycero-3-phosphocholine; 1-Acyl-sn-glycerol 3-phosphate; 1-Phosphatidyl-D-myo-inositol; N-Methylethanolamine phosphate; sn-Glycero-3-phosphoethanolamine; Phosphatidyl-N-methylethanolamine; Acetylcholine; Phosphatidylserine; Acylglycerone phosphate; 1-Acylglycerophosphoinositol; L-Serine-phosphoethanolamine; Phosphatidylglycerophosphate; 2-Acyl-sn-glycerol 3-phosphate; 1-Acyl-sn-glycero-3-phosphocholine; 2-Acyl-sn-glycero-3-phosphocholine; Phosphatidyl-N-dimethylethanolamine; 1-Acyl-sn-glycero-3-phosphoethanolamine; 3-(O-Geranylgeranyl)-sn-glycerol 1-phosphate; 2,3-Bis-(O-geranylgeranyl)-sn-glycerol 1-phosphate; 2-Acyl-sn-glycero-3-phosphoethanolamine; 2-Acyl-sn-glycero-3-phosphoserine; Aminoacyl-phosphatidylglycerol; Cardiolipin; Triethanolamine; Diethanolamine; Phosphodimethylethanolamine; CDP-2,3-bis-(O-geranylgeranyl)-sn-glycerol; 1-Acyl-sn-glycero-3-phosphoserine; 1-Acyl-sn-glycero-3-phosphoglycerol; Monolysocardiolipin; Diacylglycerylhomoserine; Diacylglyceryl-N,N,N-trimethylhomoserine; 2,3-Bis-(O-geranylgeranyl)-sn-glycero-1-phospho-L-serine; 2,3-Bis-(O-phytanyl)-sn-glycerol 1-phosphate; Heptaprenylglyceryl phosphate; Heptaprenylglycerol; Diacetylheptaprenylglycerol

## Modules complete in this genome
* Phosphatidylethanolamine (PE) biosynthesis, PA => PS => PE (M00093)

## Related pathways
* Glycolysis / Gluconeogenesis; Glycine, serine and threonine metabolism; Glycerolipid metabolism; Inositol phosphate metabolism; Pyruvate metabolism
